Chorismate biosynthesis in Helicobacter pylori

Class: Metabolic intermediate biosynthesis. Proteins placed by automatic annotation (unreviewed entries).

Sub-pathway: chorismate from D-erythrose 4-phosphate and phosphoenolpyruvate
Step 2 of 7: 3-dehydroquinate synthase (EC 4.2.3.4). Genes: aroB (O08313)
  7-phospho-2-dehydro-3-deoxy-D-arabino-heptonate = 3-dehydroquinate + phosphate [RHEA:21968]
Step 3 of 7: 3-dehydroquinate dehydratase (EC 4.2.1.10). Genes: aroQ (Q9S6G8)
  3-dehydroquinate = 3-dehydroshikimate + H2O [RHEA:21096]
Step 4 of 7: shikimate dehydrogenase (NADP(+)) (EC 1.1.1.25). Genes: aroE (HP01249, B8RGQ5), aroE (C2842_06485, B8RGQ8)
  shikimate + NADP(+) = 3-dehydroshikimate + NADPH + H(+) [RHEA:17737]
